One subsystem of AGORA2 Staphylococcus arlettae CVD059, a genome-scale metabolic model of Staphylococcus arlettae CVD059, version 2.01: 3 reactions and 1 gene.

1. Myo-Inositol 1-Phosphatase, EC 3.1.3.25
   Water + 1D-myo-inositol 1-phosphate(2-) -> myo-inositol + hydrogenphosphate  (cytosol)
   Genes: g.25560.CDS.2027

2. Myo-Inositol 3-Phosphatase, EC 3.1.3.25
   Water + 1D-myo-inositol 3-phosphate(2-) -> myo-inositol + hydrogenphosphate  (cytosol)
   Genes: g.25560.CDS.2027

3. Myo-Inositol 4-Phosphatase, EC 3.1.3.25
   Water + 1D-myo-inositol 4-phosphate(2-) -> myo-inositol + hydrogenphosphate  (cytosol)
   Genes: g.25560.CDS.2027

Subsystem: Inositol phosphate metabolism